A KEGG organism pathway
Organism: Phycodurus eques (leafy seadragon) (Eukaryotes > Animals > Fishes > other Teleostei)
Projected from a reference pathway through KEGG orthologs, so not all of it need apply to this organism.

[Interactions and regulation (reference wiring, genes placed by orthology)]
tgfbr1b/tgfbr2b/133410599 [TGFBR2] phosphorylates smad2 group (smad2, smad3a, smad3b, 133400362 [SMAD2]).
The complex of sh3kbp1 + sh3gl2a group (sh3gl2a, sh3gl1b, sh3glb1a, sh3glb2b, 133397990 [SH3GL], 133411233 [SH3GL], 133413077 [SH3GLB1], 133400475 [SH3GLB2]) + cbl/cblc/133415944 [CBL] binds egfra group (egfra, pdgfra, fgfr2, fgfr3, fgfr4, igf1rb, igf1ra, 133396747 [EGFR]).
The complex of epn1a group (epn1a, epn3b, epn2, epn3a) + eps15l1a group (eps15l1a, eps15, 133411652 [EPS15], 133411658 [EPS15]) binds egfra group.
The complex of clta group (clta, cltb, cltcl1, cltca, 133404816 [CLTC]) + ap2a1 group (ap2a1, ap2b1, ap2s1, 133417382 [AP2A], 133411151 [AP2M1]) binds ehd2b/133405059 [EHD2].
cbl group (cbl, cblc, nedd4a, nedd4l, mdm2, traf6, rnf41, itchb, itcha, smurf1, smurf2, 133415944 [CBL], 133404348 [SMURF], 133396798 [WWP1]) ubiquitinates egfra group.
The complex of ldlrap1a group (ldlrap1a, ldlrap1b, si:dkey-19b23.8, si:dkey-71h2.2) + dab2 binds ldlrb/ldlra.
The complex of grk1a group (grk1a, grk7a, grk1b, grk3, grk5l, grk4, grk6, 133405189 [GRK1_7], 133410715 [GRK1_7], 133413440 [GRK4_5_6]) + arrb1/133415668 [ARRB] phosphorylates 133402214 [CCR5] group (133402214 [CCR5], 133410587 [CXCR2], 133417619 [CXCR2], 133410506 [CXCR4], 133411479 [CXCR4]).
rhoab group (rhoab, 133401908 [RHOA], 133408263 [RHOA], 133408288 [RHOA], 133408356 [RHOA]) binds il2rb/133403744 [IL2RB]/133415628 [IL2RG].
src/133408467 [SRC] phosphorylates cav1 group (cav1, cav2, cav4a, cav3).
ehd3 binds 133401118 [RBSN].
133401118 [RBSN] binds rab4a and ehd1a.
rab4a binds rufy2/rufy1.
ehd1a binds rab11fip1a group (rab11fip1a, rab11fip5b, rab11fip5a, 133409912 [RAB11FIP1_2_5]).
rab11fip1a group binds rab11a group (rab11a, rab11al, 133405932 [RAB11B], 133406195 [RAB11B], 133411853 [RAB11B]).
vps45 binds 133401118 [RBSN].
chmp5b/chmp5a binds vps4a/vps4b/133406035 [VPS4].
vps4a/vps4b/133406035 [VPS4] binds vta1.
chmp7 binds chmp4c/133399627 [CHMP4A_B]/133408635 [CHMP4A_B].
chmp4c/133399627 [CHMP4A_B]/133408635 [CHMP4A_B] binds pdcd6ip.
chmp1a/chmp1b binds the complex of vps4a/vps4b/133406035 [VPS4] + vta1 and chmp2a/chmp2ba.
hgs binds stam2.
mvb12a/mvb12ba/133400500 [FAM125] binds pdcd6ip.

[Genes]
133395751: phosphatidylinositol 4-phosphate 5-kinase type-1 alpha-like isoform X1 [K00889; EC 2.7.1.68]
pip5k1bb (133399836): phosphatidylinositol 4-phosphate 5-kinase type-1 beta [K00889; EC 2.7.1.68]
133401260: phosphatidylinositol 4-phosphate 5-kinase type-1 alpha-like isoform X1 [K00889; EC 2.7.1.68]
pip5k1ca (133406358): phosphatidylinositol 4-phosphate 5-kinase type-1 gamma isoform X1 [K00889; EC 2.7.1.68]
133411927: phosphatidylinositol 4-phosphate 5-kinase type-1 alpha-like isoform X1 [K00889; EC 2.7.1.68]
133413995: LOW QUALITY PROTEIN: phosphatidylinositol 4-phosphate 5-kinase type-1 beta-like [K00889; EC 2.7.1.68]
grk1a (133399080): LOW QUALITY PROTEIN: rhodopsin kinase GRK1 [K00909; EC 2.7.11.14]
133405189: rhodopsin kinase grk7-b-like [K00909; EC 2.7.11.14]
133410715: rhodopsin kinase GRK1-like [K00909; EC 2.7.11.14]
grk7a (133411706): rhodopsin kinase grk7a [K00909; EC 2.7.11.14]
grk1b (133416211): LOW QUALITY PROTEIN: rhodopsin kinase GRK1b [K00909; EC 2.7.11.14]
grk3 (133413336): beta-adrenergic receptor kinase 2 isoform X1 [K00910; EC 2.7.11.15]
133396326: phospholipase D1-like isoform X1 [K01115; EC 3.1.4.4]
pld1a (133412681): phospholipase D1a isoform X1 [K01115; EC 3.1.4.4]
pld2 (133416409): LOW QUALITY PROTEIN: phospholipase D1 [K01115; EC 3.1.4.4]
133399591: dynamin-1-like isoform X1 [K01528; EC 3.6.5.5]
dnm3b (133411320): dynamin-3 isoform X1 [K01528; EC 3.6.5.5]
dnm1a (133413868): dynamin-1a isoform X1 [K01528; EC 3.6.5.5]
133403096: GTPase HRas [K02833]
traf6 (133399116): TNF receptor-associated factor 6 isoform X1 [K03175; EC 2.3.2.27]
hsc70 (133401742): heat shock cognate 71 kDa protein [K03283]
hspa8b (133405022): LOW QUALITY PROTEIN: heat shock protein family A (Hsp70) member 8b [K03283]
133407388: heat shock 70 kDa protein 1-like [K03283]
hspa8 (133416449): LOW QUALITY PROTEIN: heat shock cognate 71 kDa protein [K03283]
133416713: heat shock 70 kDa protein 1 [K03283]
133402214: C-C chemokine receptor type 5 [K04180]
133410506: C-X-C chemokine receptor type 4 [K04189]
133411479: C-X-C chemokine receptor type 4 [K04189]
133396747: melanoma receptor tyrosine-protein kinase-like isoform X1 [K04361; EC 2.7.10.1]
egfra (133411354): epidermal growth factor receptor [K04361; EC 2.7.10.1]
pdgfra (133406249): platelet-derived growth factor receptor alpha [K04363; EC 2.7.10.1]
tgfbr2b (133395494): TGF-beta receptor type-2 isoform X1 [K04388; EC 2.7.11.30]
133410599: TGF-beta receptor type-2-like isoform X1 [K04388; EC 2.7.11.30]
133395482: cell division control protein 42 homolog [K04393]
cdc42l (133401428): cell division cycle 42, like [K04393]
133401807: cell division control protein 42 homolog isoform X1 [K04393]
133408361: LOW QUALITY PROTEIN: cell division control protein 42 homolog [K04393]
arrb1 (133405061): beta-arrestin-1 [K04439]
133415668: arrestin red cell [K04439]
133400362: mothers against decapentaplegic homolog 2 [K04500]
smad2 (133413337): mothers against decapentaplegic homolog 2 [K04500]
133401908: rho-related GTP-binding protein RhoA-D-like [K04513]
rhoab (133404335): rho-related GTP-binding protein RhoA-B [K04513]
133408263: rho-related GTP-binding protein RhoA-B [K04513]
133408288: rho-related GTP-binding protein RhoA-D [K04513]
133408356: rho-related GTP-binding protein RhoA-C-like [K04513]
clta (133404148): clathrin light chain A isoform X1 [K04644]
cltb (133407479): clathrin light chain B isoform X1 [K04645]
cltcl1 (133399976): clathrin heavy chain 1 isoform X1 [K04646]
133404816: clathrin heavy chain 1-like isoform X1 [K04646]
cltca (133416428): clathrin, heavy chain a (Hc) [K04646]
tgfbr1b (133396341): TGF-beta receptor type-1b [K04674; EC 2.7.11.30]
133404348: E3 ubiquitin-protein ligase SMURF2-like isoform X1 [K04678; EC 2.3.2.26]
smurf1 (133414603): E3 ubiquitin-protein ligase SMURF1 isoform X1 [K04678; EC 2.3.2.26]
smurf2 (133414978): E3 ubiquitin-protein ligase SMURF2 [K04678; EC 2.3.2.26]
zfyve9b (133406047): MAD, mothers against decapentaplegic interacting protein [K04679]
zfyve9a (133411969): MAD, mothers against decapentaplegic interacting protein [K04679]
zfyve16 (133413419): MAD, mothers against decapentaplegic interacting protein [K04679]
stam2 (133411087): signal transducing adapter molecule 2 isoform X1 [K04705]
cbl (133405014): E3 ubiquitin-protein ligase CBL [K04707; EC 2.3.2.27]
133415944: E3 ubiquitin-protein ligase CBL-like [K04707; EC 2.3.2.27]
133410587: C-X-C chemokine receptor type 2 [K05050]
133417619: C-X-C chemokine receptor type 2 [K05050]
133403744: interleukin 2 receptor beta [K05069]
il2rb (133415463): interleukin-2 receptor subunit beta [K05069]
133415628: interleukin 2 receptor gamma [K05070]
igf1rb (133398212): insulin-like growth factor 1b receptor [K05087; EC 2.7.10.1]
igf1ra (133403348): insulin-like growth factor 1a receptor [K05087; EC 2.7.10.1]
fgfr2 (133410174): fibroblast growth factor receptor 2 isoform X1 [K05093; EC 2.7.10.1]
fgfr3 (133412419): fibroblast growth factor receptor 3 isoform X1 [K05094; EC 2.7.10.1]
fgfr4 (133415690): LOW QUALITY PROTEIN: fibroblast growth factor receptor 4 [K05095; EC 2.7.10.1]
itchb (133400150): LOW QUALITY PROTEIN: itchy E3 ubiquitin protein ligase b [K05632; EC 2.3.2.26]
itcha (133408419): itchy E3 ubiquitin protein ligase a isoform X1 [K05632; EC 2.3.2.26]
133396798: NEDD4-like E3 ubiquitin-protein ligase WWP1 isoform X1 [K05633; EC 2.3.2.26]
src (133407683): proto-oncogene tyrosine-protein kinase Src isoform X1 [K05704; EC 2.7.10.2]
133408467: proto-oncogene tyrosine-protein kinase Src-like isoform X1 [K05704; EC 2.7.10.2]
git1 (133404791): ARF GTPase-activating protein GIT1 isoform X1 [K05737]
arpc5b (133406775): actin-related protein 2/3 complex subunit 5b [K05754]
arpc4 (133408257): actin-related protein 2/3 complex subunit 4 [K05755]
arpc4l (133408378): actin related protein 2/3 complex, subunit 4, like [K05755]
arpc3 (133413680): actin-related protein 2/3 complex subunit 3 [K05756]
133404257: actin-related protein 2/3 complex subunit 1A [K05757]
133404442: actin-related protein 2/3 complex subunit 1B-B-like [K05757]
zgc:86896 (133414862): actin-related protein 2/3 complex subunit 1A-B [K05757]
arpc2 (133412421): actin-related protein 2/3 complex subunit 2 [K05758]
prkci (133411508): protein kinase C iota type [K06069; EC 2.7.11.13]
pard6gb (133395421): partitioning defective protein 6 [K06093]
pard6a (133402905): partitioning defective protein 6 [K06093]
pard6b (133407423): partitioning defective protein 6 [K06093]
cav1 (133403287): caveolin-1 [K06278]
tfr1b (133396482): transferrin receptor [K06503]
tfr1a (133411978): transferrin receptor [K06503]
igf2r (133417314): insulin-like growth factor 2 receptor [K06564]
mdm2 (133397344): E3 ubiquitin-protein ligase Mdm2 [K06643; EC 2.3.2.27]
133398871: major histocompatibility complex class I-related gene protein-like [K06751]
rab35b (133400343): ras-related protein Rab-35b isoform X1 [K07876]
si:dkey-16l2.16 (133415045): ras-related protein Rab-35 [K07876]
rab4a (133396748): ras-related protein Rab-4A [K07879]
133395641: ras-related protein Rab-5A-like [K07887]
rab5ab (133401588): RAB5A, member RAS oncogene family, b [K07887]
rab5b (133410773): ras-related protein Rab-5B [K07888]
rab5c (133414671): ras-related protein Rab-5C isoform X1 [K07889]
133418155: ras-related protein Rab-5C-like [K07889]
rab22a (133408327): ras-related protein Rab-22A isoform X1 [K07891]
rab31 (133411453): ras-related protein Rab-31 isoform X1 [K07891]
rab7a (133408287): ras-related protein Rab-7a [K07897; EC 3.6.5.2]
133408934: ras-related protein rab7-like [K07897; EC 3.6.5.2]
133406604: ras-related protein Rab-8A [K07901]
133411980: ras-related protein Rab-8A-like [K07901]
rab10 (133417227): ras-related protein Rab-10 [K07903]
rab11a (133395830): LOW QUALITY PROTEIN: ras-related protein Rab-11A [K07904]
rab11al (133401633): RAB11a, member RAS oncogene family, like [K07904]
133405932: ras-related protein Rab-11B-like isoform X1 [K07905]
133406195: ras-related protein Rab-11B-like [K07905]
133411853: ras-related protein Rab-11B [K07905]
133411199: ADP-ribosylation factor 1-like [K07937]
133418294: ADP-ribosylation factor 1 [K07937]
arf3a (133402322): ADP-ribosylation factor 3a [K07938]
133408906: ADP-ribosylation factor 3 [K07938]
133397518: ADP-ribosylation factor 4-like [K07939]
133403123: ADP-ribosylation factor 4 [K07939]
arf6b (133412750): ADP-ribosylation factor 6b [K07941]
arf6a (133417161): ADP-ribosylation factor 6a [K07941]
grk5l (133399697): G protein-coupled receptor kinase 5 isoform X1 [K08291; EC 2.7.11.16]
grk4 (133404099): G protein-coupled receptor kinase 4 isoform X1 [K08291; EC 2.7.11.16]
133413440: G protein-coupled receptor kinase 5-like [K08291; EC 2.7.11.16]
grk6 (133416476): G protein-coupled receptor kinase 6 isoform X1 [K08291; EC 2.7.11.16]
dnajc6 (133406422): putative tyrosine-protein phosphatase auxilin isoform X1 [K09526]
133403284: F-actin-capping protein subunit alpha-2 [K10364]
capza1b (133413314): F-actin-capping protein subunit alpha-1b [K10364]
capzb (133409056): F-actin-capping protein subunit beta [K10365]
133396627: kinesin-1 heavy chain-like isoform X1 [K10396; EC 5.6.1.3]
kif5aa (133399682): kinesin family member 5Aa isoform X1 [K10396; EC 5.6.1.3]
kif5ab (133408328): kinesin heavy chain isoform X1 [K10396; EC 5.6.1.3]
133411367: kinesin-1 heavy chain isoform X1 [K10396; EC 5.6.1.3]
nedd4a (133399234): E3 ubiquitin-protein ligase NEDD4-like isoform X1 [K10591; EC 2.3.2.26]
133397990: endophilin-A1-like isoform X1 [K11247]
sh3gl2a (133404251): SH3 domain containing GRB2 like 2a, endophilin A1 isoform X1 [K11247]
sh3gl1b (133405966): SH3-domain GRB2-like 1b isoform X1 [K11247]
133411233: endophilin-A2-like isoform X1 [K11247]
sh3glb1a (133396309): endophilin-B1a [K11248]
133413077: endophilin-B1-like [K11248]
ap2a1 (133415206): AP-2 complex subunit alpha-2 isoform X1 [K11824]
133417382: AP-2 complex subunit alpha-2-like isoform X1 [K11824]
ap2b1 (133415737): AP-2 complex subunit beta isoform X1 [K11825]
133411151: AP-2 complex subunit mu-A-like [K11826]
ap2s1 (133405621): AP-2 complex subunit sigma [K11827]
usp8 (133399332): ubiquitin carboxyl-terminal hydrolase 8 [K11839; EC 3.4.19.12]
133400668: STAM-binding protein-like A [K11866; EC 3.4.19.12]
rnf41 (133407672): E3 ubiquitin-protein ligase NRDP1 [K11981; EC 2.3.2.27]
hgs (133415073): hepatocyte growth factor-regulated tyrosine kinase substrate isoform X1 [K12182]
tsg101a (133403097): tumor susceptibility 101a isoform X1 [K12183]
vps28 (133395666): vacuolar protein sorting-associated protein 28 homolog [K12184]
vps37ba (133400335): VPS37B subunit of ESCRT-I a [K12185]
vps37a (133403588): vacuolar protein sorting-associated protein 37A isoform X1 [K12185]
vps37c (133404198): vacuolar protein sorting-associated protein 37C [K12185]
vps37d (133416144): vacuolar protein sorting-associated protein 37B [K12185]
133400500: multivesicular body subunit 12B-like [K12186]
mvb12a (133403987): multivesicular body subunit 12A [K12186]
mvb12ba (133414176): multivesicular body subunit 12Ba isoform X1 [K12186]
snf8 (133418097): vacuolar-sorting protein SNF8 [K12188]
vps25 (133417920): vacuolar protein-sorting-associated protein 25 [K12189]
vps36 (133415836): vacuolar protein-sorting-associated protein 36 isoform X1 [K12190]
chmp2a (133417990): charged multivesicular body protein 2a [K12191]
chmp2ba (133410891): charged multivesicular body protein 2Ba [K12192]
chmp3 (133412375): charged multivesicular body protein 3 [K12193]
133399627: charged multivesicular body protein 4b-like isoform X1 [K12194]
133408635: charged multivesicular body protein 4b-like [K12194]
133414851: charged multivesicular body protein 6-like [K12195]
133418151: charged multivesicular body protein 6-like isoform X1 [K12195]
vps4a (133402923): vacuolar protein sorting-associated protein 4A isoform X1 [K12196]
133406035: vacuolar protein sorting-associated protein 4B-like [K12196]
vps4b (133411142): vacuolar protein sorting-associated protein 4B isoform X1 [K12196]
chmp1a (133402921): charged multivesicular body protein 1a isoform X1 [K12197]
chmp1b (133415782): charged multivesicular body protein 1b [K12197]
chmp5b (133396532): charged multivesicular body protein 5 [K12198]
chmp5a (133411595): charged multivesicular body protein 5 [K12198]
vta1 (133416673): vacuolar protein sorting-associated protein VTA1 homolog [K12199]
pdcd6ip (133395890): programmed cell death 6-interacting protein isoform X1 [K12200]
ehd2b (133404853): EH domain-containing protein 2b [K12469]
133405059: EH domain-containing protein 2-like [K12469]
sh3kbp1 (133396574): SH3 domain-containing kinase-binding protein 1 isoform X1 [K12470]
epn1a (133401458): epsin-1 isoform X1 [K12471]
epn3b (133403891): epsin-3 isoform X1 [K12471]
epn2 (133414390): epsin-2 isoform X1 [K12471]
epn3a (133414783): epsin-3 isoform X1 [K12471]
eps15l1a (133405896): epidermal growth factor receptor substrate 15-like 1 isoform X1 [K12472]
eps15 (133405969): epidermal growth factor receptor substrate 15 isoform X1 [K12472]
133411652: uncharacterized protein LOC133411652 isoform X1 [K12472]
133411658: epidermal growth factor receptor substrate 15-like 1 isoform X1 [K12472]
ldlrb (133403698): low-density lipoprotein receptor isoform X1 [K12473]
ldlra (133414476): low density lipoprotein receptor a [K12473]
ldlrap1a (133395705): low density lipoprotein receptor adapter protein 1a [K12474]
si:dkey-19b23.8 (133397810): uncharacterized protein si:dkey-19b23.8 [K12474]
ldlrap1b (133412767): low density lipoprotein receptor adapter protein 1b isoform X1 [K12474]
si:dkey-71h2.2 (133416729): low density lipoprotein receptor adapter protein 1-B [K12474]
dab2 (133413802): disabled homolog 2 isoform X1 [K12475]
ehd3 (133417094): EH domain-containing protein 3 [K12476]
ehd4 (133401887): EH domain-containing protein 4 isoform X1 [K12477]
eea1 (133403053): early endosome antigen 1 isoform X1 [K12478]
vps45 (133396034): vacuolar protein sorting-associated protein 45 [K12479]
rabep1 (133416224): rab GTPase-binding effector protein 1 [K12480]
133401118: rabenosyn-5 [K12481]
rufy2 (133396630): RUN and FYVE domain-containing protein 2 isoform X1 [K12482]
rufy1 (133407341): RUN and FYVE domain-containing protein 1 [K12482]
ehd1a (133407344): EH domain-containing protein 1a isoform X1 [K12483]
rab11fip1a (133399741): LOW QUALITY PROTEIN: rab11 family-interacting protein 1 [K12484]
rab11fip5b (133407701): serine-rich adhesin for platelets isoform X1 [K12484]
133409912: rab11 family-interacting protein 2 isoform X1 [K12484]
rab11fip5a (133412532): uncharacterized protein rab11fip5a isoform X1 [K12484]
rab11fip4b (133404209): rab11 family-interacting protein 4B [K12485]
rab11fip4a (133414809): LOW QUALITY PROTEIN: rab11 family-interacting protein 4A [K12485]
rab11fip3 (133417851): rab11 family-interacting protein 3 isoform X1 [K12485]
smap2 (133395639): stromal membrane-associated protein 2 [K12486]
133403543: stromal membrane-associated protein 1-like isoform X1 [K12486]
133409719: stromal membrane-associated protein 1-like [K12486]
git2a (133399786): ARF GTPase-activating protein GIT2a isoform X1 [K12487]
133413705: ARF GTPase-activating protein GIT2-like isoform X1 [K12487]
asap1b (133396252): arf-GAP with SH3 domain, ANK repeat and PH domain-containing protein 1 isoform X1 [K12488]
unm_sa1614 (133409078): arf-GAP with SH3 domain, ANK repeat and PH domain-containing protein 1 isoform X1 [K12488]
asap3 (133412353): arf-GAP with SH3 domain, ANK repeat and PH domain-containing protein 3 isoform X1 [K12488]
asap2a (133412437): arf-GAP with SH3 domain, ANK repeat and PH domain-containing protein 2a isoform X1 [K12488]
133416792: arf-GAP with SH3 domain, ANK repeat and PH domain-containing protein 2-like isoform X1 [K12488]
acap1 (133397673): arf-GAP with coiled-coil, ANK repeat and PH domain-containing protein 1 isoform X1 [K12489]
133399183: arf-GAP with coiled-coil, ANK repeat and PH domain-containing protein 3-like isoform X1 [K12489]
zgc:162872 (133405461): BAR_ACAPs and ArfGap_ACAP domain-containing protein isoform X1 [K12489]
133406001: arf-GAP with coiled-coil, ANK repeat and PH domain-containing protein 2-like isoform X1 [K12489]
133408632: arf-GAP with coiled-coil, ANK repeat and PH domain-containing protein 3-like isoform X1 [K12489]
arap3 (133407575): arf-GAP with Rho-GAP domain, ANK repeat and PH domain-containing protein 3 isoform X1 [K12490]
agap1 (133404173): arf-GAP with GTPase, ANK repeat and PH domain-containing protein 1 isoform X1 [K12491]
agap3 (133411172): arf-GAP with GTPase, ANK repeat and PH domain-containing protein 3 isoform X1 [K12491]
arfgap1 (133409195): ADP-ribosylation factor GTPase-activating protein 1 isoform X1 [K12492]
arfgap2 (133395911): ADP-ribosylation factor GTPase-activating protein 2 [K12493]
133397362: ADP-ribosylation factor GTPase-activating protein 3-like isoform X1 [K12493]
psd2 (133407824): PH and SEC7 domain-containing protein 2 [K12494]
psda (133409490): LOW QUALITY PROTEIN: PH and SEC7 domain-containing protein 1 [K12494]
133413400: PH and SEC7 domain-containing protein 1 [K12494]
133417743: PH and SEC7 domain-containing protein 1-like [K12494]
iqsec3a (133396975): IQ motif and SEC7 domain-containing protein 3 isoform X1 [K12495]
iqsec2b (133401482): IQ motif and SEC7 domain-containing protein 1 isoform X1 [K12495]
iqsec3b (133403330): IQ motif and SEC7 domain-containing protein 3 isoform X1 [K12495]
133409169: IQ motif and SEC7 domain-containing protein 1-like isoform X1 [K12495]
133412442: IQ motif and SEC7 domain-containing protein 2-like [K12495]
bin1b (133403961): myc box-dependent-interacting protein 1b isoform X1 [K12562]
bin1a (133410957): myc box-dependent-interacting protein 1 [K12562]
amph (133411288): amphiphysin isoform X1 [K12562]
cav2 (133402678): caveolin-2 [K12958]
cav4a (133409073): caveolin-2 [K12958]
cav3 (133408949): caveolin-3 [K12959]
nedd4l (133414031): E3 ubiquitin-protein ligase NEDD4-like isoform X1 [K13305; EC 2.3.2.26]
folr (133405355): folate receptor [K13649]
pip5kl1 (133413692): phosphatidylinositol 4-phosphate 5-kinase-like protein 1 isoform X1 [K13712; EC 2.7.1.68]
chmp7 (133399650): LOW QUALITY PROTEIN: charged multivesicular body protein 7 [K15053]
zgc:101810 (133398250): actin-related protein 2 isoform X1 [K17260]
133409585: actin-related protein 2-B [K17260]
133408434: arf-GAP with GTPase, ANK repeat and PH domain-containing protein 1-like isoform X1 [K17848]
agap2 (133411815): arf-GAP with GTPase, ANK repeat and PH domain-containing protein 2 isoform X1 [K17848]
133399145: sorting nexin-1-like [K17917]
snx2 (133400173): sorting nexin-2 [K17917]
snx1a (133403202): sorting nexin-1a [K17917]
snx12 (133416216): sorting nexin-12 isoform X1 [K17918]
snx3 (133416983): sorting nexin-3 [K17918]
snx4 (133411021): sorting nexin-4 [K17919]
si:dkey-28n18.9 (133409291): sorting nexin-6 [K17920]
snx5 (133409814): sorting nexin-5 isoform X1 [K17920]
snx6 (133412525): sorting nexin-6 isoform X1 [K17920]
133405577: arf-GAP with Rho-GAP domain, ANK repeat and PH domain-containing protein 1-like isoform X1 [K18439]
arap2 (133397954): arf-GAP with Rho-GAP domain, ANK repeat and PH domain-containing protein 2 [K18440]
133416396: arf-GAP with Rho-GAP domain, ANK repeat and PH domain-containing protein 1 [K18440]
133395220: cytohesin-3 isoform X1 [K18441]
cyth2 (133401493): cytohesin-2 [K18441]
133403985: cytohesin-4-like isoform X1 [K18441]
133414407: cytohesin-3-like isoform X1 [K18441]
cyth1a (133415434): cytohesin-1a isoform X1 [K18441]
cyth1b (133417569): cytohesin-1b isoform X1 [K18441]
arfgef1 (133396311): brefeldin A-inhibited guanine nucleotide-exchange protein 1 isoform X1 [K18442]
arfgef2 (133407432): brefeldin A-inhibited guanine nucleotide-exchange protein 2 isoform X1 [K18442]
gbf1 (133409628): Golgi-specific brefeldin A-resistance guanine nucleotide exchange factor 1 isoform X1 [K18443]
wash1 (133403335): WASH complex subunit 1 isoform X1 [K18461]
washc2c (133409466): WASH complex subunit 2A isoform X1 [K18462]
washc3 (133397336): WASH complex subunit 3 [K18463]
washc5 (133401228): LOW QUALITY PROTEIN: WASH complex subunit 5 [K18464]
washc4 (133402704): WASH complex subunit 4 isoform X1 [K18465]
vps26a (133396686): vacuolar protein sorting-associated protein 26A isoform X1 [K18466]
133405029: vacuolar protein sorting-associated protein 26B-like isoform X1 [K18466]
vps26bl (133416241): vacuolar protein sorting-associated protein 26B-like [K18466]
vps29 (133412378): vacuolar protein sorting-associated protein 29 isoform X1 [K18467]
vps35 (133417373): vacuolar protein sorting-associated protein 35 [K18468]
133403115: actin-related protein 3 [K18584]
133410325: actin-related protein 3 isoform X1 [K18584]
prkcz (133408500): protein kinase C zeta type isoform X1 [K18952; EC 2.7.11.13]
spartb (133405470): spartin [K19366]
sparta (133415665): spartin [K19366]
spg21 (133399220): maspardin [K19367]
zfyve27 (133404089): protrudin [K19368]
133395804: LOW QUALITY PROTEIN: WAS/WASL-interacting protein family member 3-like [K19475]
wipf2a (133404511): WAS/WASL-interacting protein family member 2 [K19475]
133409854: WAS/WASL-interacting protein family member 1-like [K19475]
133415159: uncharacterized protein LOC133415159 [K19475]
ist1 (133399201): vacuolar protein sorting-associated protein IST1 [K19476]
133400475: endophilin-B2-like isoform X1 [K21269]
sh3glb2b (133413841): endophilin-B2b [K21269]
cblc (133401362): E3 ubiquitin-protein ligase CBL-C isoform X1 [K22518; EC 2.3.2.27]
133403538: dynamin-2-like isoform X1 [K23484; EC 3.6.5.5]
133415227: dynamin-2 isoform X1 [K23484; EC 3.6.5.5]
smad3a (133399165): mothers against decapentaplegic homolog 3 [K23605]
smad3b (133402363): mothers against decapentaplegic homolog 3 [K23605]
waslb (133397302): WASP like actin nucleation promoting factor b isoform X1 [K23612]
133402949: actin nucleation-promoting factor WASL-like isoform X1 [K23612]
chmp4c (133396424): charged multivesicular body protein 4c [K24782]

The pathway described above: Endocytosis - Phycodurus eques (leafy seadragon)
KEGG pathway pee04144
Class: Cellular Processes > Transport and catabolism
